Pyridoxine 5'-phosphate biosynthesis in Maritimibacter alkaliphilus HTCC2654

Class: Cofactor biosynthesis. Proteins placed by automatic annotation (unreviewed entries).

Sub-pathway: pyridoxine 5'-phosphate from D-erythrose 4-phosphate
Step 4 of 5: 4-hydroxythreonine-4-phosphate dehydrogenase (EC 1.1.1.262). Genes: pdxA (RB2654_03169, A3VDU2)
  4-(phosphooxy)-L-threonine + NAD(+) = 3-amino-2-oxopropyl phosphate + CO2 + NADH [RHEA:32275]
Step 5 of 5: pyridoxine 5'-phosphate synthase (EC 2.6.99.2). Genes: pdxJ (RB2654_16226, A3VBA0)
  3-amino-2-oxopropyl phosphate + 1-deoxy-D-xylulose 5-phosphate = pyridoxine 5'-phosphate + phosphate + 2 H2O + H(+) [RHEA:15265]
